# Propanoate metabolism - Mediterraneibacter gnavus
KEGG pathway rgn00640
Organism: Mediterraneibacter gnavus (Prokaryotes > Bacteria > Clostridia > Mediterraneibacter)
Projected from a reference pathway through KEGG orthologs, so not all of it need apply to this organism.
Class: Metabolism > Carbohydrate metabolism

## Reactions
Oxaloacetate + Propanoyl-CoA <=> 2-Methylcitrate. 2-Methylcitrate + CoA <=> Propanoyl-CoA + Oxaloacetate + H2O (R00931, EC 2.3.3.5). Catalysed by 2-methylcitrate synthase: RGna_11015.
Propanoyl phosphate <=> Propanoyl-CoA. Propanoyl-CoA + Orthophosphate <=> Propanoyl phosphate + CoA (R00921, EC 2.3.1.8). Catalysed by phosphate acetyltransferase: pta (RGna_02000); putative phosphotransacetylase: RGna_15075.
2-Oxobutanoate <=> Propanoyl-CoA. 2-Oxobutanoate + CoA <=> Propanoyl-CoA + Formate (R06987, EC 2.3.1.54). Catalysed by formate C-acetyltransferase: pflB (RGna_15515).
Propanoate <=> Propanoyl phosphate. ATP + Propanoate <=> ADP + Propanoyl phosphate (R01353, EC 2.7.2.1). Catalysed by acetate kinase: RGna_02005.
Acetyl-CoA => Malonyl-CoA. ATP + Acetyl-CoA + HCO3- <=> ADP + Orthophosphate + Malonyl-CoA (R00742, EC 6.4.1.2). Catalysed by acetyl-CoA carboxylase, biotin carboxylase subunit: RGna_08580; acetyl-CoA carboxylase biotin carboxyl carrier protein: accB (RGna_08590).
2-Hydroxybutanoic acid <=> 2-Oxobutanoate. 2-Hydroxybutanoic acid + NAD+ <=> 2-Oxobutanoate + NADH + H+ (R01000, EC 1.1.1.27). Catalysed by L-lactate dehydrogenase: RGna_03720, RGna_09990.
Glycerone phosphate => Methylglyoxal. Glycerone phosphate <=> Methylglyoxal + Orthophosphate (R01016, EC 4.2.3.3). Catalysed by methylglyoxal synthase: RGna_03025, RGna_04815.
Hydroxyacetone => Propane-1,2-diol. Propane-1,2-diol + NAD+ <=> Hydroxyacetone + NADH + H+ (R10717, EC 1.1.1.6). Catalysed by glycerol dehydrogenase: gldA (RGna_05475), RGna_12925.
Propane-1,2-diol <=> (S)-Lactaldehyde. Propane-1,2-diol + NAD+ <=> (S)-Lactaldehyde + NADH + H+ (R02257, EC 1.1.1.77). Catalysed by lactaldehyde reductase: RGna_03420.
Methylglyoxal => Hydroxyacetone. Methylglyoxal + NADH + H+ <=> Hydroxyacetone + NAD+ (R10718, EC 1.1.1.-). Catalysed by methylglyoxal reductase: RGna_03100.
(S)-Lactaldehyde <=> Methylglyoxal. (S)-Lactaldehyde + NAD+ <=> Methylglyoxal + NADH + H+ (R10715, EC 1.1.1.6). Catalysed by glycerol dehydrogenase: gldA, RGna_12925.
Propane-1,2-diol => Propanal. Propane-1,2-diol <=> Propanal + H2O (R02376, EC 4.2.1.28). Catalysed by propanediol dehydratase large subunit: pduC (RGna_06695); propanediol dehydratase medium subunit: RGna_06690; propanediol dehydratase small subunit: RGna_06685.
Propanal => Propanoyl-CoA. Propanal + NAD+ + CoA <=> Propanoyl-CoA + NADH + H+ (R09097, EC 1.2.1.87). Catalysed by propionaldehyde dehydrogenase: RGna_15045.
